# Protein translocation > nucleus > nucleocytoplasmic transport > karyopherin beta transport receptors > IMB1 import karyopherin

Organism: Cyanidioschyzon merolae
Source: MapMan bin assignment (Mercator4 X4, Ensembl Plants 39)

Genes assigned to this bin (1):
- CYME_CMO056C (probable importin beta gene)

Identifier: 23.5.1.2.1
Parent bin: Protein translocation > nucleus > nucleocytoplasmic transport > karyopherin beta transport receptors
